Organism: Panicum hallii
Source: MapMan bin assignment (PLAZA 5.0)

Genes assigned to this bin (2):
- Pahal.5G039500
- Pahal.5G040900

MapMan bin: Protein translocation > mitochondrion > outer mitochondrion membrane TOM translocation system > component Tom20
Identifier: 23.2.1.5
Parent bin: Protein translocation > mitochondrion > outer mitochondrion membrane TOM translocation system
